L-methionine biosynthesis via salvage pathway in Hafnia alvei FB1

Class: Amino-acid biosynthesis. Proteins placed by automatic annotation (unreviewed entries).

Sub-pathway: S-methyl-5-thio-alpha-D-ribose 1-phosphate from S-methyl-5'-thioadenosine (hydrolase route)
Step 1 of 2: adenosylhomocysteine nucleosidase (EC 3.2.2.9); methylthioadenosine nucleosidase (EC 3.2.2.16). Genes: mtnN (AT03_05510, A0A097QZK4)
  S-methyl-5'-thioadenosine + H2O = 5-(methylsulfanyl)-D-ribose + adenine [RHEA:13617]
  5'-deoxyadenosine + H2O = 5-deoxy-D-ribose + adenine [RHEA:29859]
  S-adenosyl-L-homocysteine + H2O = S-(5-deoxy-D-ribos-5-yl)-L-homocysteine + adenine [RHEA:17805]
